Organism: Aquilegia oxysepala
Source: MapMan bin assignment (PLAZA 5.0)

Genes assigned to this bin (2):
- Aqoxy7G02211
- Aqoxy7G02001

MapMan bin: Protein homeostasis > protein quality control > smallHsp holdase chaperone activities > class-M-II protein
Identifier: 19.1.8.9
Parent bin: Protein homeostasis > protein quality control > smallHsp holdase chaperone activities
